# Pentose phosphate pathway - Geobacillus subterraneus
KEGG pathway gsr00030
Organism: Geobacillus subterraneus (Prokaryotes > Bacteria > Bacilli > Geobacillus)
The steps and any description are KEGG's general ones. This genome's genes are matched to them by orthology.
Class: Metabolism > Carbohydrate metabolism

## Pentose phosphate pathway, non-oxidative phase, fructose-6P => ribose-5P (module M00007, complete in this genome)
Step 1: D-Fructose 6-phosphate + D-Glyceraldehyde 3-phosphate <=> D-Erythrose 4-phosphate + D-Xylulose 5-phosphate (R01067, EC 2.2.1.1). Catalysed by transketolase: GS3922_09850.
Step 2: D-Erythrose 4-phosphate + D-Fructose 6-phosphate <=> Sedoheptulose 7-phosphate + D-Glyceraldehyde 3-phosphate. Sedoheptulose 7-phosphate + D-Glyceraldehyde 3-phosphate <=> D-Erythrose 4-phosphate + D-Fructose 6-phosphate (R08575, EC 2.2.1.2). Catalysed by transaldolase: GS3922_16345.
Step 3: Sedoheptulose 7-phosphate + D-Glyceraldehyde 3-phosphate <=> D-Ribose 5-phosphate + D-Xylulose 5-phosphate (R01641, EC 2.2.1.1). Catalysed by transketolase: GS3922_09850.
Step 4: D-Xylulose 5-phosphate <=> D-Ribulose 5-phosphate. D-Ribulose 5-phosphate <=> D-Xylulose 5-phosphate (R01529, EC 5.1.3.1). Catalysed by ribulose-phosphate 3-epimerase: GS3922_10640.
Step 5: D-Ribulose 5-phosphate <=> D-Ribose 5-phosphate. D-Ribose 5-phosphate <=> D-Ribulose 5-phosphate (R01056, EC 5.3.1.6). Catalysed by ribose 5-phosphate isomerase B: GS3922_16415.

## Formaldehyde assimilation, ribulose monophosphate pathway (module M00345, complete in this genome)
Step 1: D-Ribulose 5-phosphate + Formaldehyde <=> D-arabino-Hex-3-ulose 6-phosphate (R05338, EC 4.1.2.43). Catalysed by 3-hexulose-6-phosphate synthase: GS3922_12380.
Step 2: D-arabino-Hex-3-ulose 6-phosphate <=> D-Fructose 6-phosphate (R05339, EC 5.3.1.27). Catalysed by 6-phospho-3-hexuloisomerase: GS3922_12385.
Step 3: D-Fructose 6-phosphate => D-Fructose 1,6-bisphosphate. ATP + D-Fructose 6-phosphate <=> ADP + D-Fructose 1,6-bisphosphate (R00756, EC 2.7.1.11). Catalysed by 6-phosphofructokinase 1: GS3922_02515.
Step 4: D-Fructose 1,6-bisphosphate <=> D-Glyceraldehyde 3-phosphate. D-Fructose 1,6-bisphosphate <=> Glycerone phosphate + D-Glyceraldehyde 3-phosphate (R01068, EC 4.1.2.13). Catalysed by fructose-bisphosphate aldolase, class II: GS3922_07130, GS3922_16340.

## Pentose phosphate pathway (Pentose phosphate cycle) (module M00004, partly present)
Step 1: beta-D-Glucose 6-phosphate => D-Glucono-1,5-lactone 6-phosphate. beta-D-Glucose 6-phosphate + NADP+ <=> D-Glucono-1,5-lactone 6-phosphate + NADPH + H+ (R02736, EC 1.1.1.363, 1.1.1.49). Catalysed by glucose-6-phosphate 1-dehydrogenase: GS3922_04405, GS3922_12430. Alternatively: beta-D-Glucose 6-phosphate + NAD+ <=> D-Glucono-1,5-lactone 6-phosphate + NADH + H+ (R10907, EC 1.1.1.363). Catalysed by glucose-6-phosphate 1-dehydrogenase: GS3922_04405, GS3922_12430.
Step 2: D-Glucono-1,5-lactone 6-phosphate => 6-Phospho-D-gluconate. Reaction R02035. No gene is listed for this step.
Step 3: 6-Phospho-D-gluconate => D-Ribulose 5-phosphate. 6-Phospho-D-gluconate + NADP+ <=> D-Ribulose 5-phosphate + CO2 + NADPH + H+ (R01528, EC 1.1.1.44). Catalysed by 6-phosphogluconate dehydrogenase: GS3922_04375, GS3922_12435. Alternatively: 6-Phospho-D-gluconate + NAD+ <=> D-Ribulose 5-phosphate + CO2 + NADH + H+ (R10221, EC 1.1.1.343). Catalysed by 6-phosphogluconate dehydrogenase: GS3922_04375, GS3922_12435.
Step 4: D-Ribulose 5-phosphate <=> D-Xylulose 5-phosphate. Reaction R01529 (GS3922_10640), as in step 4 of module M00007.
Step 5: From the product of step 3: D-Ribulose 5-phosphate <=> D-Ribose 5-phosphate. Reaction R01056 (GS3922_16415), as in step 5 of module M00007.
Step 6: D-Ribose 5-phosphate + D-Xylulose 5-phosphate <=> Sedoheptulose 7-phosphate + D-Glyceraldehyde 3-phosphate. Reaction R01641 (GS3922_09850), as in step 3 of module M00007.
Step 7: Sedoheptulose 7-phosphate + D-Glyceraldehyde 3-phosphate <=> D-Erythrose 4-phosphate + D-Fructose 6-phosphate. Reaction R08575 (GS3922_16345), as in step 2 of module M00007.
Step 8: D-Erythrose 4-phosphate + D-Xylulose 5-phosphate <=> D-Fructose 6-phosphate + D-Glyceraldehyde 3-phosphate. Reaction R01067 (GS3922_09850), as in step 1 of module M00007.
Step 9: D-Fructose 6-phosphate <=> alpha-D-Glucose 6-phosphate. alpha-D-Glucose 6-phosphate <=> D-Fructose 6-phosphate (R13199, EC 5.3.1.9). Catalysed by glucose-6-phosphate isomerase: GS3922_01575.
Step 10: alpha-D-Glucose 6-phosphate <=> beta-D-Glucose 6-phosphate (R02739, EC 5.3.1.9). Catalysed by glucose-6-phosphate isomerase: GS3922_01575.

## Further reactions
D-Ribose 5-phosphate <=> 5-Phospho-alpha-D-ribose 1-diphosphate. ATP + D-Ribose 5-phosphate <=> AMP + 5-Phospho-alpha-D-ribose 1-diphosphate (R01049, EC 2.7.6.1). Catalysed by ribose-phosphate pyrophosphokinase: GS3922_15485.
D-Fructose 1,6-bisphosphate => D-Fructose 6-phosphate. D-Fructose 1,6-bisphosphate + H2O <=> D-Fructose 6-phosphate + Orthophosphate (R00762, EC 3.1.3.11). Catalysed by fructose-1,6-bisphosphatase II: glpX (GS3922_16355).
alpha-D-Glucose 6-phosphate <=> beta-D-Fructose 6-phosphate (R02740, EC 5.3.1.9). Catalysed by glucose-6-phosphate isomerase: GS3922_01575.
D-Gluconic acid => 6-Phospho-D-gluconate. ATP + D-Gluconic acid <=> ADP + 6-Phospho-D-gluconate (R01737, EC 2.7.1.12). Catalysed by gluconokinase: GS3922_06945.
alpha-D-Ribose 1-phosphate <=> D-Ribose 5-phosphate (R01057, EC 5.4.2.2, 5.4.2.7). Catalysed by phosphoglucomutase: GS3922_13010; phosphopentomutase: GS3922_04500; phosphomannomutase / phosphoglucomutase: GS3922_13840.
2-Deoxy-D-ribose 1-phosphate <=> 2-Deoxy-D-ribose 5-phosphate (R02749, EC 5.4.2.7). Catalysed by phosphopentomutase: GS3922_04500.
2-Deoxy-D-ribose 5-phosphate <=> D-Glyceraldehyde 3-phosphate. 2-Deoxy-D-ribose 5-phosphate <=> D-Glyceraldehyde 3-phosphate + Acetaldehyde (R01066, EC 4.1.2.4). Catalysed by deoxyribose-phosphate aldolase: GS3922_03660.

## Modules complete in this genome
Formaldehyde assimilation, ribulose monophosphate pathway (M00345)
PRPP biosynthesis, ribose-5P => PRPP (M00005)
Pentose phosphate pathway, non-oxidative phase, fructose-6P => ribose-5P (M00007)
